Organism: Dromaius novaehollandiae. Proteins placed by automatic annotation (unreviewed entries).

Sub-pathway: N-acetylputrescine from putrescine
Step 1 of 1: diamine N-acetyltransferase (EC 2.3.1.57). Genes: SAT1 (A0A8C4JHV9)
  an alkane-alpha,omega-diamine + acetyl-CoA = an N-acetylalkane-alpha,omega-diamine + CoA + H(+) [RHEA:11116]
  spermidine + acetyl-CoA = N(1)-acetylspermidine + CoA + H(+) [RHEA:28150]
  spermine + acetyl-CoA = N(1)-acetylspermine + CoA + H(+) [RHEA:33099]
Step 1 of 1: diamine N-acetyltransferase (EC 2.3.1.57). Genes: SAT1 (A0A8C4JHF1)
  an alkane-alpha,omega-diamine + acetyl-CoA = an N-acetylalkane-alpha,omega-diamine + CoA + H(+) [RHEA:11116]
  spermine + acetyl-CoA = N(1)-acetylspermine + CoA + H(+) [RHEA:33099]
  spermidine + acetyl-CoA = N(1)-acetylspermidine + CoA + H(+) [RHEA:28150]

Not placed at a step:
Other members. Genes: ENSDNVG00000000498.1 (A0A8C4IZ38)

Pathway: putrescine degradation (amine and polyamine degradation) in Dromaius novaehollandiae.
